Molybdopterin biosynthesis in Elaeophora elaphi

Class: Cofactor biosynthesis. Proteins placed by automatic annotation (unreviewed entries).

Member: molybdopterin molybdotransferase (EC 2.10.1.1); molybdopterin adenylyltransferase (EC 2.7.7.75). Genes: A0A0R3RH10
  adenylyl-molybdopterin + molybdate = Mo-molybdopterin + AMP + H(+) [RHEA:35047]
  molybdopterin + ATP + H(+) = adenylyl-molybdopterin + diphosphate [RHEA:31331]
Member: GTP 3',8-cyclase (EC 4.1.99.22). Genes: A0A0R3RFN3
  GTP + AH2 + S-adenosyl-L-methionine = (8S)-3',8-cyclo-7,8-dihydroguanosine 5'-triphosphate + 5'-deoxyadenosine + L-methionine + A + H(+) [RHEA:49576]
